Organism: Microbispora triticiradicis. Proteins placed by automatic annotation (unreviewed entries).

Sub-pathway: (S)-dihydroorotate from bicarbonate
Step 1 of 3: carbamoyl-phosphate synthase (glutamine-hydrolyzing) (EC 6.3.5.5); glutaminase (EC 3.5.1.2). Genes: carA (FED44_30215, A0A5R8YJT7)
  hydrogencarbonate + L-glutamine + 2 ATP + H2O = carbamoyl phosphate + L-glutamate + 2 ADP + phosphate + 2 H(+) [RHEA:18633]
  L-glutamine + H2O = L-glutamate + NH4(+) [RHEA:15889]
Step 1 of 3: carbamoyl-phosphate synthase (glutamine-hydrolyzing) (EC 6.3.5.5); carbamoyl-phosphate synthase (ammonia) (EC 6.3.4.16). Genes: carB (FED44_30210, A0A5R8YJT0)
  hydrogencarbonate + L-glutamine + 2 ATP + H2O = carbamoyl phosphate + L-glutamate + 2 ADP + phosphate + 2 H(+) [RHEA:18633]
  hydrogencarbonate + NH4(+) + 2 ATP = carbamoyl phosphate + 2 ADP + phosphate + 2 H(+) [RHEA:18029]
Step 2 of 3: aspartate carbamoyltransferase (EC 2.1.3.2). Genes: pyrB (FED44_30225, A0A5R8YJT3)
  carbamoyl phosphate + L-aspartate = N-carbamoyl-L-aspartate + phosphate + H(+) [RHEA:20013]
Step 3 of 3: dihydroorotase (EC 3.5.2.3). Genes: pyrC (FED44_30220, A0A5R8YJS9)
  (S)-dihydroorotate + H2O = N-carbamoyl-L-aspartate + H(+) [RHEA:24296]

Sub-pathway: orotate from (S)-dihydroorotate (quinone route)
Step 1 of 1: dihydroorotate dehydrogenase (quinone) (EC 1.3.5.2). Genes: pyrD (FED44_20640, A0A5R8YWT8)
  (S)-dihydroorotate + a quinone = orotate + a quinol [RHEA:30187]

Sub-pathway: UMP from orotate
Step 1 of 2: orotate phosphoribosyltransferase (EC 2.4.2.10). Genes: pyrE (FED44_02160, A0A5R8ZKK8)
  orotidine 5'-phosphate + diphosphate = orotate + 5-phospho-alpha-D-ribose 1-diphosphate [RHEA:10380]
Step 2 of 2: orotidine-5'-phosphate decarboxylase (EC 4.1.1.23). Genes: pyrF (FED44_30195, A0A5R8YLU4)
  orotidine 5'-phosphate + H(+) = UMP + CO2 [RHEA:11596]

Not placed at a step:
Member. Genes: pyrD (FED44_30200, A0A5R8YLB1)
  (S)-dihydroorotate + A = orotate + AH2 [RHEA:18073]

Pathway: UMP biosynthesis via de novo pathway (pyrimidine metabolism) in Microbispora triticiradicis.
